Purine metabolism in unclassified Anaerobutyricum (metagenomic species pangenome msp_0358)
Subsystem of Gut microbiome atlas model msp_0358, a genome-scale metabolic model of unclassified Anaerobutyricum (metagenomic species pangenome msp_0358). It holds 59 reactions.
The model file names no subsystems; reactions are grouped by the subsystem or pathway that their identifiers have in BiGG, VMH, KEGG or MetaCyc, so a group may be only a fragment of its pathway.

reaction | equation | compartment | EC | gene rule | PMID
ATP phosphohydrolase (protein-secreting) | H2O + ATP → ADP + Phosphate + H+ | cytosol | 3.6.1.3, 3.6.1.5, 3.6.1.8, 3.6.1.15, 3.6.3.1, 3.6.3.2, 3.6.3.3, 3.6.3.4, 3.6.3.5, 3.6.3.6, 3.6.3.7, 3.6.3.8, 3.6.3.9, 3.6.3.10, 3.6.3.11, 3.6.3.12, 3.6.3.14, 3.6.3.15, 3.6.3.16, 3.6.3.17, 3.6.3.18, 3.6.3.19, 3.6.3.20, 3.6.3.21, 3.6.3.22, 3.6.3.23, 3.6.3.24, 3.6.3.25, 3.6.3.26, 3.6.3.27, 3.6.3.28, 3.6.3.29, 3.6.3.30, 3.6.3.31, 3.6.3.32, 3.6.3.33, 3.6.3.34, 3.6.3.35, 3.6.3.36, 3.6.3.37, 3.6.3.38, 3.6.3.39, 3.6.3.40, 3.6.3.41, 3.6.3.42, 3.6.3.43, 3.6.3.44, 3.6.3.46, 3.6.3.47, 3.6.3.48, 3.6.3.49, 3.6.3.50, 3.6.3.51, 3.6.3.52, 3.6.3.53, 3.6.4.1, 3.6.4.2, 3.6.4.3, 3.6.4.4, 3.6.4.5, 3.6.4.6, 3.6.4.7, 3.6.4.8, 3.6.4.9, 3.6.4.10, 3.6.4.11, 3.6.1.- | - | -
ATP pyrophosphate-lyase (cyclizing) | ATP → PPi + cAMP | cytosol | 4.6.1.1 | - | -
ATP:AMP phosphotransferase | ATP + AMP ⇌ 2 ADP | cytosol | 2.7.4.3 | - | -
ATP:carbamate phosphotransferase | ATP + CO2 + NH3 ⇌ ADP + H+ + Carbamoylphosphate | cytosol | 2.7.2.2 | - | -
AMP phosphoribohydrolase | H2O + AMP ⇌ ribose-5-phosphate + Adenine | cytosol | 3.2.2.4 | - | -
AMP:pyrophosphate phosphoribosyltransferase | PRPP + Adenine → PPi + AMP | cytosol | 2.4.2.7, 2.4.2.8 | - | -
Adenosine ribohydrolase | H2O + Adenosine ⇌ D-Ribose + Adenine | cytosol | 3.2.2.1, 3.2.2.7, 3.2.2.8 | - | -
Guanosine ribohydrolase | H2O + Guanosine ⇌ D-Ribose + Guanine | cytosol | 3.2.2.1, 3.2.2.8 | - | -
Inosine ribohydrolase | H2O + Inosine ⇌ D-Ribose + HYXN | cytosol | 3.2.2.1, 3.2.2.2, 3.2.2.8 | - | -
Xanthosine ribohydrolase | H2O + Xanthosine ⇌ D-Ribose + XAN | cytosol | 3.2.2.1, 3.2.2.8 | - | -
Xanthine:NAD+ oxidoreductase | H2O + NAD + HYXN ⇌ NADH + H+ + XAN | cytosol | 1.17.1.4, 1.1.1.204 | - | -
xanthine:NAD+ oxidoreductase | H2O + NAD + XAN → NADH + H+ + Urate | cytosol | 1.17.1.4, 1.1.1.204 | - | -
Xanthine:oxygen oxidoreductase | H2O + O2 + XAN → H2O2 + Urate | cytosol | 1.17.3.2 | - | -
XMP:pyrophosphate phosphoribosyltransferase | PRPP + XAN → PPi + XMP | cytosol | 2.4.2.22, 2.4.2.8 | - | -
IMP:NAD+ oxidoreductase | H2O + NAD + IMP ⇌ NADH + H+ + XMP | cytosol | 1.1.1.205 | - | -
Xanthosine-5'-phosphate:ammonia ligase (AMP-forming) | ATP + NH3 + XMP ⇌ PPi + AMP + H+ + GMP | cytosol | 6.3.4.1, 6.3.5.2 | - | -
ATP:(d)GMP phosphotransferase | ATP + GMP ⇌ ADP + GDP | cytosol | 2.7.4.8 | - | -
Guanosine 5'-monophosphate phosphohydrolase | H2O + GMP → Phosphate + H+ + Guanosine | cytosol | 3.1.3.5, 3.1.3.5 | - | -
Xanthosine-5'-phosphate:L-glutamine amido-ligase (AMP-forming) | H2O + ATP + L-Glutamine + XMP → PPi + AMP + L-Glutamate + H+ + GMP | cytosol | 6.3.5.2 | - | -
Xanthosine 5'-phosphate phosphohydrolase | H2O + XMP → Phosphate + H+ + Xanthosine | cytosol | 3.1.3.5, 3.1.3.5 | - | -
IMP:pyrophosphate phosphoribosyltransferase | PRPP + HYXN → PPi + IMP | cytosol | 2.4.2.8 | - | -
Inosine 5'-monophosphate phosphohydrolase | H2O + IMP → Phosphate + H+ + Inosine | cytosol | 3.1.3.5, 3.1.3.5 | - | -
IMP 1,2-hydrolase (decyclizing) | H2O + IMP ⇌ FAICAR | cytosol | 3.5.4.10 | - | -
IMP:L-aspartate ligase (GDP-forming) | GTP + L-Aspartate + IMP ⇌ Phosphate + GDP + 2 H+ + Adenylosuccinate | cytosol | 6.3.4.4 | - | -
N6-(1,2-Dicarboxyethyl)AMP AMP-lyase | Adenylosuccinate ⇌ AMP + Fumarate | cytosol | 4.3.2.2 | - | -
1-(5'-Phosphoribosyl)-5-amino-4-(N-succinocarboxamide)-imidazole | SAICAR ⇌ Fumarate + AICAR | cytosol | 4.3.2.2 | - | -
10-Formyltetrahydrofolate:5'-phosphoribosyl-5-amino-4- | 10-Formyltetrahydrofolate + AICAR → Tetrahydrofolate + FAICAR | cytosol | 2.1.2.3 | - | -
Hypoxanthine:oxygen oxidoreductase | H2O + O2 + HYXN → H2O2 + XAN | cytosol | 1.17.3.2 | - | -
GMP:pyrophosphate phosphoribosyltransferase | PRPP + Guanine → PPi + GMP | cytosol | 2.4.2.7, 2.4.2.8, 2.4.2.22 | - | -
Deoxyguanosine:orthophosphate ribosyltransferase | Phosphate + H+ + Deoxyguanosine ⇌ Guanine + deoxyribose-1-phosphate | cytosol | 2.4.2.1, 2.4.2.4 | - | -
Deoxyadenosine:orthophosphate ribosyltransferase | Phosphate + H+ + Deoxyadenosine ⇌ Adenine + deoxyribose-1-phosphate | cytosol | 2.4.2.1, 2.4.2.4 | - | -
Adenosine 5'-monophosphate phosphohydrolase | H2O + AMP → Phosphate + H+ + Adenosine | cytosol | 3.1.3.5, 3.1.3.5 | - | -
Guanosine 5'-triphosphate pyrophosphohydrolase | H2O + GTP → PPi + GMP | cytosol | 3.6.1.8, 3.6.1.19 | - | -
ATP:GTP 3'-pyrophosphotransferase | ATP + GTP → AMP + Guanosine 5'-triphosphate,3'-diphosphate | cytosol | 2.7.6.5 | - | -
Guanosine 3'-diphosphate 5'-triphosphate 5'-phosphohydrolase | H2O + Guanosine 5'-triphosphate,3'-diphosphate → Phosphate + H+ + Guanosine 3',5'-bis(diphosphate) | cytosol | 3.6.1.11, 3.6.1.40 | - | -
Guanosine-3',5'-bis(diphosphate) 3'-pyrophosphohydrolase | H2O + Guanosine 3',5'-bis(diphosphate) → PPi + GDP | cytosol | 3.1.7.2 | - | -
GTP:pyruvate O2-phosphotransferase | GDP + Phosphoenolpyruvate → Pyruvate + GTP | cytosol | 2.7.1.40 | - | -
GTP pyrophosphate-lyase (cyclizing) | GTP → PPi + cGMP | cytosol | 4.6.1.1, 4.6.1.2 | - | -
ATP:sulfate adenylyltransferase | ATP + Sulfate + H+ → PPi + APS | cytosol | 2.7.7.4 | - | -
ATP:adenylylsulfate 3'-phosphotransferase | ATP + APS → ADP + 3-phosphoadenylylsulfate | cytosol | 2.7.1.25 | - | -
Inosine 5'-triphosphate pyrophosphohydrolase | H2O + ITP → PPi + IMP | cytosol | 3.6.1.8, 3.6.1.19 | - | -
(-)-Ureidoglycolate urea-lyase | Ureidoglycolate → Glyoxalate + Urea | cytosol | 4.3.2.3 | - | -
ADPribose ribophosphohydrolase | H2O + ADPribose → AMP + ribose-5-phosphate | cytosol | 3.6.1.13 | - | -
5-Phosphoribosylamine:pyrophosphate phosphoribosyltransferase | H2O + L-Glutamine + PRPP → PPi + L-Glutamate + 5-Phosphoribosylamine | cytosol | 2.4.2.14 | - | -
5-Phospho-D-ribosylamine:glycine ligase (ADP-forming) | ATP + Glycine + 5-Phosphoribosylamine → ADP + Phosphate + H+ + GAR | cytosol | 6.3.4.13 | - | -
10-Formyltetrahydrofolate:5'-phosphoribosylglycinamide | 10-Formyltetrahydrofolate + GAR → H+ + Tetrahydrofolate + N-Formyl-GAR | cytosol | 2.1.2.2 | - | -
5'-Phosphoribosylformylglycinamide:L-glutamine amido-ligase | H2O + ATP + L-Glutamine + N-Formyl-GAR → ADP + Phosphate + L-Glutamate + H+ + 5'-Phosphoribosylformylglycinamidine | cytosol | 6.3.5.3 | - | -
2-(Formamido)-N1-(5-phosphoribosyl)acetamidine cyclo-ligase | ATP + 5'-Phosphoribosylformylglycinamidine ⇌ ADP + Phosphate + H+ + AIR | cytosol | 6.3.3.1 | - | -
XTP pyrophosphohydrolase | H2O + XTP → PPi + XMP | cytosol | 3.6.1.19 | - | -
2'-Deoxyinosine-5'-triphosphate pyrophosphohydrolase | H2O + dITP → PPi + dIMP | cytosol | 3.6.1.19 | - | -
1-(5'-Phosphoribosyl)-5-amino-4-imidazolecarboxamide:pyrophosphate | PRPP + 5-Amino-4-imidazolecarboxyamide → PPi + AICAR | cytosol | 2.4.2.7 | - | -
1-(5-Phosphoribosyl)-5-amino-4-carboxyimidazole:L-aspartate ligase | ATP + L-Aspartate + 5'-Phosphoribosyl-4-carboxy-5-aminoimidazole → ADP + Phosphate + 2 H+ + SAICAR | cytosol | 6.3.2.6 | - | -
5-carboxyamino-1-(5-phospho-D-ribosyl)imidazole carboxymutase | 5'-Phosphoribosyl-4-carboxy-5-aminoimidazole → H+ + 5-phosphoribosyl-5-carboxyaminoimidazole | cytosol | 5.4.99.18 | - | -
Ribonucleotide reductase: GTP | GTP + trdrd → H2O + dGTP + trdox | cytosol | 1.17.4.2 | - | -
2'-Deoxyguanosine 5'-triphosphate pyrophosphohydrolase | H2O + dGTP → PPi + dGMP | cytosol | 3.6.1.19 | - | -
2'-Deoxyguanosine 5'-monophosphate phosphohydrolase | H2O + dGMP → Phosphate + H+ + Deoxyguanosine | cytosol | 3.1.3.5, 3.1.3.5 | - | -
dGTP triphosphohydrolase | H+ + Deoxyguanosine + Triphosphate → H2O + dGTP | cytosol | 3.1.5.1 | - | -
ATP:(d)GMP phosphotransferase | ATP + dGMP ⇌ ADP + dGDP | cytosol | 2.7.4.12, 2.7.4.8 | - | -
dATP:pyruvate O2-phosphotransferase | Phosphoenolpyruvate + dGDP → Pyruvate + dGTP | cytosol | 2.7.1.40 | - | -